Various types of N-glycan biosynthesis - Kazachstania africana
KEGG pathway kaf00513
Organism: Kazachstania africana (Eukaryotes > Fungi > Ascomycetes > Saccharomycetes)
Genes are placed on KEGG's reference pathway by orthology. The organism may not use every step.
Class: Metabolism > Glycan biosynthesis and metabolism

N-glycan biosynthesis, high-mannose type (module M00074, complete in this genome):
1) (Glc)2 (GlcNAc)2 (Man)9 (Asn)1 => (Glc)1 (GlcNAc)2 (Man)9 (Asn)1. H2O + G00171 <=> D-Glucose + G00010 (R05980, EC 3.2.1.207). Catalysed by mannosyl-oligosaccharide alpha-1,3-glucosidase: KAFR0G02180 (KAFR_0G02180).
2) (Glc)1 (GlcNAc)2 (Man)9 (Asn)1 => (GlcNAc)2 (Man)9 (Asn)1. H2O + G00010 <=> D-Glucose + G00011 (R05981, EC 3.2.1.207). Catalysed by mannosyl-oligosaccharide alpha-1,3-glucosidase: KAFR0G02180.
3) (GlcNAc)2 (Man)9 (Asn)1 => (GlcNAc)2 (Man)8 (Asn)1. H2O + G00011 <=> D-Mannose + G10694 (R06722, EC 3.2.1.209). Catalysed by endoplasmic reticulum Man9GlcNAc2 1,2-alpha-mannosidase: KAFR0E04290 (KAFR_0E04290).
4) (GlcNAc)2 (Man)8 (Asn)1 => (GlcNAc)2 (Man)5 (Asn)1. G10694 + 3 H2O <=> G00012 + 3 D-Mannose (R12479, EC 3.2.1.113). Catalysed by mannosyl-oligosaccharide alpha-1,2-mannosidase: KAFR0D01000 (KAFR_0D01000).
5) (GlcNAc)2 (Man)5 (Asn)1 => (GlcNAc)2 (Man)9 (Asn)1. GDP-D-mannose + G10694 <=> GDP + G01813 (R08599, EC 2.4.1.232). Catalysed by alpha 1,6-mannosyltransferase: KAFR0F03660 (KAFR_0F03660).

Further reactions:
(Glc)3 (GlcNAc)2 (Man)9 (PP-Dol)1 + Protein asparagine => Dolichyl diphosphate + (Glc)3 (GlcNAc)2 (Man)9 (Asn)1. Protein asparagine + G00008 <=> Dolichyl diphosphate + G00009 (R05976, EC 2.4.99.18). Catalysed by dolichyl-diphosphooligosaccharide---protein glycosyltransferase subunit 4: KAFR0A07800 (KAFR_0A07800), KAFR0F00220 (KAFR_0F00220); dolichyl-diphosphooligosaccharide---protein glycosyltransferase: KAFR0F03180 (KAFR_0F03180); dolichyl-diphosphooligosaccharide---protein glycosyltransferase subunit 1 (ribophorin I): KAFR0C06370 (KAFR_0C06370); dolichyl-diphosphooligosaccharide---protein glycosyltransferase subunit 2 (ribophorin II): KAFR0B05000 (KAFR_0B05000); dolichyl-diphosphooligosaccharide---protein glycosyltransferase subunit DAD1/OST2: KAFR0D02030 (KAFR_0D02030); dolichyl-diphosphooligosaccharide---protein glycosyltransferase subunit 3/6: KAFR0C05520 (KAFR_0C05520), KAFR0J01820 (KAFR_0J01820); dolichyl-diphosphooligosaccharide---protein glycosyltransferase subunit DDOST/WBP1: KAFR0L00650 (KAFR_0L00650); dolichyl-diphosphooligosaccharide---protein glycosyltransferase subunit 5: KAFR0J02750 (KAFR_0J02750).
UDP-N-acetyl-D-glucosamine + N-Acetyl-D-glucosaminyldiphosphodolichol <=> UDP + N,N'-Chitobiosyldiphosphodolichol (R05970, EC 2.4.1.141). Catalysed by beta-1,4-N-acetylglucosaminyltransferase: KAFR0F03110 (KAFR_0F03110); beta-1,4-N-acetylglucosaminyltransferase: KAFR0H01320 (KAFR_0H01320).
GDP-D-mannose + N,N'-Chitobiosyldiphosphodolichol <=> GDP + G00003 (R05972, EC 2.4.1.142). Catalysed by beta-1,4-mannosyltransferase: KAFR0D02690 (KAFR_0D02690).
GDP-D-mannose + G00003 <=> GDP + G00004 (R05973, EC 2.4.1.132). Catalysed by alpha-1,3/alpha-1,6-mannosyltransferase: KAFR0K02320 (KAFR_0K02320).
G00005 + GDP-D-mannose <=> G10526 + GDP (R06127, EC 2.4.1.131). Catalysed by alpha-1,2-mannosyltransferase: KAFR0H03470 (KAFR_0H03470).
G10526 + GDP-D-mannose <=> G00006 + GDP (R06128, EC 2.4.1.131). Catalysed by alpha-1,2-mannosyltransferase: KAFR0H03470.
GDP-D-mannose + G00004 <=> GDP + G00005 (R06238, EC 2.4.1.257). Catalysed by alpha-1,3/alpha-1,6-mannosyltransferase: KAFR0K02320.
Dolichyl phosphate D-mannose + G00006 <=> Dolichyl phosphate + G10595 (R06258, EC 2.4.1.258). Catalysed by alpha-1,3-mannosyltransferase: KAFR0L01850 (KAFR_0L01850).
Dolichyl phosphate D-mannose + G10596 <=> Dolichyl phosphate + G10597 (R06260, EC 2.4.1.260). Catalysed by alpha-1,6-mannosyltransferase: KAFR0C04580 (KAFR_0C04580).
Dolichyl phosphate D-mannose + G10597 <=> Dolichyl phosphate + G00007 (R06261, EC 2.4.1.261). Catalysed by alpha-1,2-mannosyltransferase: KAFR0A07890 (KAFR_0A07890).

Interactions and regulation (reference wiring, genes placed by orthology):
Key: -> activation, -| inhibition, => induced expression, =| repressed expression, --- binding, -+- dissociation, ..> indirect effect, -/- lost interaction, ... state change.
KAFR0E04290 is linked to KAFR0D01000 (relation type not given)

Other genes on the map:
KAFR0H01390 (KAFR_0H01390): hypothetical protein [K05529; EC 2.4.1.232]
KAFR0A02830 (KAFR_0A02830): hypothetical protein [K05530; EC 2.4.1.-]
KAFR0E02830 (KAFR_0E02830): hypothetical protein [K05531; EC 2.4.1.-]
KAFR0F01670 (KAFR_0F01670): hypothetical protein [K05532; EC 2.4.1.-]
KAFR0I02770 (KAFR_0I02770): hypothetical protein [K05533; EC 2.4.1.-]
KAFR0K02580 (KAFR_0K02580): hypothetical protein [K05534; EC 2.4.1.-]
KAFR0C00870 (KAFR_0C00870): hypothetical protein [K05535; EC 2.4.1.-]
KAFR0E01030 (KAFR_0E01030): hypothetical protein [K05535; EC 2.4.1.-]
KAFR0G00280 (KAFR_0G00280): hypothetical protein [K05536; EC 2.4.1.-]

Modules complete in this genome:
N-glycosylation by oligosaccharyltransferase (M00072)
N-glycan biosynthesis, high-mannose type (M00074)
